Organism: Kolteria novifilia. Proteins placed by automatic annotation (unreviewed entries).

Sub-pathway: heme O from protoheme
Step 1 of 1: heme o synthase (EC 2.5.1.141). Genes: ctaB2 (Pan216_39700, A0A518B7Z5)
  heme b + (2E,6E)-farnesyl diphosphate + H2O = Fe(II)-heme o + diphosphate [RHEA:28070]

Pathway: heme O biosynthesis (porphyrin-containing compound metabolism) in Kolteria novifilia.
